Organism: Mycobacterium aquaticum. Proteins placed by automatic annotation (unreviewed entries).

Sub-pathway: D-glyceraldehyde 3-phosphate and glycerone phosphate from D-glucose
Step 2 of 4: glucose-6-phosphate isomerase (EC 5.3.1.9). Genes: pgi (BST13_38040, A0A1W9ZRV4), pgi (BST13_38045, A0A1W9ZRW9), pgi (BST13_15435, A0A1X0AXN7)
  alpha-D-glucose 6-phosphate = beta-D-fructose 6-phosphate [RHEA:11816]
Step 3 of 4: 6-phosphofructokinase (EC 2.7.1.11). Genes: pfkA (BST13_28525, A0A1X0AF49)
  beta-D-fructose 6-phosphate + ATP = beta-D-fructose 1,6-bisphosphate + ADP + H(+) [RHEA:16109]
Step 3 of 4: 6-phosphofructokinase (EC 2.7.1.11); tagatose-6-phosphate kinase (EC 2.7.1.144). Genes: pfkA (BST13_07275, A0A1X0B5M4)
  beta-D-fructose 6-phosphate + ATP = beta-D-fructose 1,6-bisphosphate + ADP + H(+) [RHEA:16109]
  D-tagatofuranose 6-phosphate + ATP = D-tagatofuranose 1,6-bisphosphate + ADP + H(+) [RHEA:12420]
Step 4 of 4: fructose-bisphosphate aldolase (EC 4.1.2.13). Genes: BST13_28560 (A0A1X0AF56), BST13_17690 (A0A1X0AVT7)
  beta-D-fructose 1,6-bisphosphate = D-glyceraldehyde 3-phosphate + dihydroxyacetone phosphate [RHEA:14729]

Sub-pathway: D-glyceraldehyde 3-phosphate from glycerone phosphate
Step 1 of 1: triose-phosphate isomerase (EC 5.3.1.1). Genes: tpiA (BST13_03850, A0A1X0B887)
  D-glyceraldehyde 3-phosphate = dihydroxyacetone phosphate [RHEA:18585]

Sub-pathway: pyruvate from D-glyceraldehyde 3-phosphate
Step 2 of 5: phosphoglycerate kinase (EC 2.7.2.3). Genes: pgk (BST13_31535, A0A1X0AAM8), pgk (BST13_03845, A0A1X0B8K3)
  (2R)-3-phosphoglycerate + ATP = (2R)-3-phospho-glyceroyl phosphate + ADP [RHEA:14801]
Step 3 of 5: phosphoglycerate mutase (2,3-diphosphoglycerate-dependent) (EC 5.4.2.11); phosphoglycerate mutase (2,3-diphosphoglycerate-independent) (EC 5.4.2.12). Genes: gpmA (BST13_32785, A0A1X0A5V9)
  (2R)-2-phosphoglycerate = (2R)-3-phosphoglycerate [RHEA:15901]
Step 4 of 5: phosphopyruvate hydratase (EC 4.2.1.11). Genes: eno (BST13_09400, A0A1X0B3Q0)
  (2R)-2-phosphoglycerate = phosphoenolpyruvate + H2O [RHEA:10164]
Step 5 of 5: pyruvate kinase (EC 2.7.1.40). Genes: BST13_04645 (A0A1X0B8L5)
  pyruvate + ATP = phosphoenolpyruvate + ADP + H(+) [RHEA:18157]

Not placed at a step:
Other members. Genes: BST13_31505 (A0A1X0AAB7), BST13_27900 (A0A1X0AFJ6)

Pathway: glycolysis (carbohydrate degradation) in Mycobacterium aquaticum.
